One subsystem of EMBL GEMs Oceanobacillus damuensis PT 20, a genome-scale metabolic model of Oceanobacillus damuensis PT 20: 3 reactions and 4 genes.
The model file names no subsystems; reactions are grouped by the subsystem or pathway that their identifiers have in BiGG, VMH, KEGG or MetaCyc, so a group may be only a fragment of its pathway.

1. Beta-glucosidase, EC 3.2.1.74
   H2O + Cellobiose => 2 D-Glucose  (cytosol)
   Genes: WP_067726879.1 or WP_067727873.1

2. Beta-glucoside kinase
   ATP + H2O + Cellobiose => ADP + D-Glucose 6-phosphate + D-Glucose + H+  (cytosol)
   Genes: WP_084268763.1

3. Alpha glucosidase, EC 3.2.1.20
   H2O + Maltose => 2 D-Glucose  (cytosol)
   Genes: WP_067726320.1

Subsystem: Starch and sucrose metabolism